One subsystem of AGORA2 Prevotella micans F0438, a genome-scale metabolic model of Prevotella micans F0438, version 2.01: 5 reactions and 2 genes.
Reactions are grouped by the subsystem they have in other AGORA2 strains.

reaction | equation | compartment | EC | gene rule | PMID
a-galactosidase (stachyose) | H2O + Stachyose <-> D-Galactose + Raffinose | cytoplasm | 3.2.1.22 | HMPREF9140_RS00735 | -
Raffinose galactohydrolase | H2O + Raffinose -> D-Galactose + Sucrose | cytoplasm | 3.2.1.22 | HMPREF9140_RS00735 | -
sucrose hydrolyzing enzyme | H2O + Sucrose -> D-Fructose + D-glucose | cytoplasm | 3.2.1.26 | - | -
raffinose hydrolyzing enzyme | H2O + Raffinose -> D-Fructose + Melibiose | cytoplasm | 3.2.1.26 | HMPREF9140_RS07755 | -
a-galactosidase (melibiose) | H2O + Melibiose -> D-Galactose + D-glucose | cytoplasm | 3.2.1.22 | HMPREF9140_RS00735 | -

Subsystem: Plant polysaccharide degradation